# Neuroactive ligand signaling - Candidozyma auris
KEGG pathway caur04082
Organism: Candidozyma auris (Eukaryotes > Fungi > Ascomycetes > Pichiomycetes)
The steps and any description are KEGG's general ones. This genome's genes are matched to them by orthology.
Class: Environmental Information Processing > Signaling molecules and interaction

Genes
- CJI96_0001014: protein kinase
